Sec pathway in Brachybacterium faecium DSM 4810

Genome GCF_000023405.1 (Actinomycetota); 5 of 9 orthologous groups present.

- SecA, Preprotein translocase subunit SecA (COG0653): BFAE_RS10205 (WP_015776076.1, 985 aa)
- SecE, Preprotein translocase subunit SecE (COG0690): BFAE_RS11895 (WP_015776396.1, 88 aa)
- SecY, Preprotein translocase subunit SecY (COG0201): BFAE_RS11695 (WP_015776357.1, 434 aa)
- Srp, Signal recognition particle GTPase Srp/Ffh (COG0541): BFAE_RS04910 (WP_012804617.1, 530 aa)
- YidC, Membrane protein insertase Oxa1/YidC/SpoIIIJ (COG0706): BFAE_RS15855 (WP_015777156.1, 366 aa)
Not found in this genome: SecB (COG1952), SecG (COG1314), FtsY (COG0552), Oxa1 (COG1422)
